Organism: Halovibrio variabilis. Proteins placed by automatic annotation (unreviewed entries).

Sub-pathway: 1-deoxy-D-xylulose 5-phosphate from D-glyceraldehyde 3-phosphate and pyruvate
Step 1 of 1: 1-deoxy-D-xylulose-5-phosphate synthase (EC 2.2.1.7). Genes: dxs (HVA01_00300, A0A511UIH8)
  D-glyceraldehyde 3-phosphate + pyruvate + H(+) = 1-deoxy-D-xylulose 5-phosphate + CO2 [RHEA:12605]

Pathway: 1-deoxy-D-xylulose 5-phosphate biosynthesis (metabolic intermediate biosynthesis) in Halovibrio variabilis.
